# Vesicle trafficking > ER export trafficking > Coat protein II (COPII) coatomer machinery > coat protein complex > scaffolding component Sec31

Organism: Durio zibethinus
Source: MapMan bin assignment (PLAZA 5.0)

Genes assigned to this bin (3):
- Duzib133G0356
- Duzib268G1826
- Duzib138G1653

Identifier: 22.1.1.1.2
Parent bin: Vesicle trafficking > ER export trafficking > Coat protein II (COPII) coatomer machinery > coat protein complex
